Organism: Actinoplanes lutulentus. Proteins placed by automatic annotation (unreviewed entries).

Sub-pathway: acetyl-CoA from acetate
Step 1 of 2: acetate kinase (EC 2.7.2.1). Genes: ackA (B0I29_113188, A0A327Z9F6)
  acetate + ATP = acetyl phosphate + ADP [RHEA:11352]
Step 2 of 2: phosphate acetyltransferase (EC 2.3.1.8). Genes: B0I29_113189 (A0A327Z6F0)
  acetyl-CoA + phosphate = acetyl phosphate + CoA [RHEA:19521]

Pathway: acetyl-CoA biosynthesis (metabolic intermediate biosynthesis) in Actinoplanes lutulentus.
